(R)-noradrenaline biosynthesis in Anser cygnoides

Class: Catecholamine biosynthesis. Proteins placed by automatic annotation (unreviewed entries).

Sub-pathway: (R)-noradrenaline from dopamine
Step 1 of 1: dopamine beta-monooxygenase (EC 1.14.17.1). Genes: DBH (A0A140GN70), ENSACDG00005019341.1 (A0A8B9EVL7)
  dopamine + 2 L-ascorbate + O2 = (R)-noradrenaline + 2 monodehydro-L-ascorbate radical + H2O [RHEA:19117]
